Myo-inositol biosynthesis in Trypanosoma theileri

Class: Polyol metabolism. Proteins placed by automatic annotation (unreviewed entries).

Sub-pathway: myo-inositol from D-glucose 6-phosphate
Step 1 of 2: inositol-3-phosphate synthase (EC 5.5.1.4). Genes: TM35_000022410 (A0A1X0P7U4)
  D-glucose 6-phosphate = 1D-myo-inositol 3-phosphate [RHEA:10716]
Step 2 of 2: inositol-phosphate phosphatase (EC 3.1.3.25). Genes: TM35_000182090 (A0A1X0NTZ6)
  a myo-inositol phosphate + H2O = myo-inositol + phosphate [RHEA:24056]
